glycerol-3-phosphate shuttle

Organism: Chlamydomonas reinhardtii
Source: ChlamyCyc 9.0 (computationally predicted pathway/genome database)

Reaction steps:
1. glycerone phosphate + NADH + H+ => sn-glycerol 3-phosphate + NAD+ (EC 1.1.1.8; 1.1.1.8-RXN)
   enzyme: glycerol 3-phosphate dehydrogenase, encoded by Cre12.g511150, Cre10.g421700, Cre01.g053000, Cre01.g053150; evidence: computational
   follows step 2
2. an electron-transfer quinone + sn-glycerol 3-phosphate [in] => an electron-transfer quinol + glycerone phosphate [in] (EC 1.1.5.3; RXN-15745)
   enzyme: glycerol-3-phosphate dehydrogenase, encoded by Cre13.g577450; evidence: computational

Genes (6): Cre12.g511150, Cre10.g421700, Cre01.g053000, Cre01.g053150, Cre13.g577450, Cre09.g387763

Identifier: PWY-6118
Synonyms: G3P shuttle; glycerol-3-P shuttle
Pathway class: Other
Linked pathways: glycerone phosphate -> glycolysis I (from glucose 6-phosphate)
Evidence: computational, experimental
References: PMID 2719977

Summary:
Supporting evidence for this pathway in Chlamydomonas reinhardtii: This pathway is on the list of Accept-If-Predicted Pathways (AIPP) generated for the COMET project, which includes pathways that are present widely throughout the plant kingdom. The AIPP list contains pathways that are automatically accepted if they are predicted for any plant species database. However, AIPP pathways are not automatically imported into databases if they are not predicted by the Pathologic program.

Summary from MetaCyc:

Summary from MetaCyc:

The rates of oxidation and reduction of NAD and NADH must be balanced for the continuation of both catabolism and anabolism. NADH, produced in the cytosol during glycolysis, need to be oxidized to NAD+. The net NADH oxidation process in the cell occurs primarily via mitochondrial respiration. However, NADH cannot traverse the inner mitochondrial membrane [PMID 16661409]. Therefore, cytosolic reducing equivalents must be transferred to the mitochondria through metabolite shuttles that operate between the two compartments.

One such shuttle is the glycerol-3-phosphate shuttle (G3P shuttle). This shuttle involves the combined actions of a cytoplasmic glycerol-3-phosphate dehydrogenase (NAD+) (EC 1.1.1.8) and a FAD-dependent mitochondrial glycerol-3-phosphate dehydrogenase (EC 1.1.5.3). The cytosolic enzyme consumes NADH during the conversion of glycerone phosphate to sn-glycerol 3-phosphate, which can pass through the permeable mitochondrial outer membrane. sn-glycerol 3-phosphate is then reoxidized to glycerone phosphate at the outer surface of the inner mitochondrial membrane by the mitochondrial FAD-dependent enzyme, which donates the electrons to the mitochondrial quinone pool. The glycerone phosphate is subsequently channeled back to the cytosol. The shuttle operates in yeast [PMID 9171333, 9559543], animals and plants [PMID 16415206].
